One subsystem of EMBL GEMs Agromyces italicus DSM 16388, a genome-scale metabolic model of Agromyces italicus DSM 16388: 11 reactions and 15 genes.
The model file names no subsystems; reactions are grouped by the subsystem or pathway that their identifiers have in BiGG, VMH, KEGG or MetaCyc, so a group may be only a fragment of its pathway.

1. Alanyl aminopeptidase (cys-gly), EC 3.4.13.18
   Cys-Gly + H2O -> L-Cysteine + Glycine  (cytosol)
   Genes: WP_022887915.1 or WP_022889179.1 or WP_022890649.1

2. Cysteine Desulfhydrase, EC 4.4.1.8
   L-Cysteine + H2O -> Hydrogen sulfide + Ammonium + Pyruvate  (cytosol)
   Genes: WP_022888209.1

3. Cysteine synthase, EC 2.5.1.65
   O-Acetyl-L-serine + Hydrogen sulfide -> Acetate + L-Cysteine + H+  (cytosol)
   Genes: WP_022888417.1 or WP_022889975.1

4. Cysteine desulfurase
   L-Cysteine -> L-Alanine + Sulfur  (cytosol)
   Genes: WP_022890649.1

5. Sulfate adenyltransferase, EC 2.7.7.4
   ATP + GTP + H2O + Sulfate -> Adenosine 5'-phosphosulfate + GDP + Phosphate + Diphosphate  (cytosol)
   Genes: WP_022889723.1 or (WP_022889020.1 and WP_026378528.1)

6. Adenylyl-sulfate kinase, EC 2.7.1.25
   Adenosine 5'-phosphosulfate + ATP -> ADP + H+ + 3'-Phosphoadenylyl sulfate  (cytosol)
   Genes: WP_022890736.1 or (WP_022889020.1 and WP_026378528.1)

7. Phosphoadenylyl-sulfate reductase (thioredoxin), EC 1.8.4.8
   3'-Phosphoadenylyl sulfate + Reduced thioredoxin -> 2 H+ + Adenosine 3',5'-bisphosphate + Sulfite + Oxidized thioredoxin  (cytosol)
   Genes: WP_022889018.1 or WP_022890930.1 or WP_051138774.1

8. 3',5'-bisphosphate nucleotidase, EC 3.1.3.7
   H2O + Adenosine 3',5'-bisphosphate -> AMP + Phosphate  (cytosol)

9. Serine O-acetyltransferase, EC 2.3.1.30
   Acetyl-CoA + L-Serine <-> O-Acetyl-L-serine + CoA  (cytosol)
   Genes: WP_033196801.1

10. O-acetyl-L-serine sulfhydrylase, EC 2.5.1.47
   O-Acetyl-L-serine + Thiosulfate -> Acetate + S-Sulfo-L-cysteine  (cytosol)
   Genes: WP_026378391.1

11. S-sulfo-L-cysteine sulfite lyase
   2 Reduced glutathione + S-Sulfo-L-cysteine -> L-Cysteine + Oxidized glutathione + H+ + Sulfite  (cytosol)

Genes: WP_022890736.1, WP_022889020.1, WP_026378528.1, WP_022887915.1, WP_022889179.1, WP_022890649.1, WP_022888209.1, WP_022888417.1, WP_022889975.1, WP_022889018.1, WP_022890930.1, WP_051138774.1, WP_022889723.1, WP_033196801.1, WP_026378391.1

Subsystem: Cysteine Metabolism